Rsa1.0_01814.1_g00002.1 targets
Raphanus sativus, PlantRegMap

Method: promoter motif matches that lie in conserved elements or pass the FunTFBS conservation filter

Targets with a functional binding site (FunTFBS) (27):
Rsa1.0_00712.1_g00002.1, Rsa1.0_00954.1_g00002.1, Rsa1.0_01199.1_g00006.1, Rsa1.0_02232.1_g00002.1, Rsa1.0_03853.1_g00004.1, Rsa1.0_01391.1_g00003.1, Rsa1.0_00145.1_g00030.1, Rsa1.0_06899.1_g00001.1, Rsa1.0_00199.1_g00034.1, Rsa1.0_00541.1_g00017.1, Rsa1.0_00977.1_g00003.1, Rsa1.0_05488.1_g00002.1, Rsa1.0_02211.1_g00004.1, Rsa1.0_00022.1_g00026.1, Rsa1.0_00053.1_g00046.1, Rsa1.0_00845.1_g00011.1, Rsa1.0_01310.1_g00004.1, Rsa1.0_00977.1_g00002.1, Rsa1.0_03462.1_g00003.1, Rsa1.0_02367.1_g00004.1, Rsa1.0_00712.1_g00001.1, Rsa1.0_04857.1_g00001.1, Rsa1.0_04039.1_g00005.1, Rsa1.0_03678.1_g00002.1, Rsa1.0_02211.1_g00005.1,
Rsa1.0_01632.1_g00001.1, Rsa1.0_00190.1_g00011.1

Targets with a motif in a conserved element (114):
Rsa1.0_00031.1_g00023.1, Rsa1.0_01791.1_g00001.1, Rsa1.0_02356.1_g00002.1, Rsa1.0_00111.1_g00016.1, Rsa1.0_00766.1_g00007.1, Rsa1.0_01991.1_g00005.1, Rsa1.0_00167.1_g00007.1, Rsa1.0_00703.1_g00003.1, Rsa1.0_00268.1_g00016.1, Rsa1.0_00186.1_g00012.1, Rsa1.0_01220.1_g00017.1, Rsa1.0_00119.1_g00037.1, Rsa1.0_00899.1_g00003.1, Rsa1.0_00008.1_g00014.1, Rsa1.0_00362.1_g00024.1, Rsa1.0_00917.1_g00009.1, Rsa1.0_04854.1_g00003.1, Rsa1.0_00407.1_g00021.1, Rsa1.0_04806.1_g00002.1, Rsa1.0_00628.1_g00025.1, Rsa1.0_00878.1_g00015.1, Rsa1.0_00171.1_g00012.1, Rsa1.0_02650.1_g00002.1, Rsa1.0_04784.1_g00001.1, Rsa1.0_00679.1_g00013.1,
Rsa1.0_00713.1_g00008.1, Rsa1.0_00597.1_g00001.1, Rsa1.0_06071.1_g00005.1, Rsa1.0_00817.1_g00007.1, Rsa1.0_01873.1_g00001.1, Rsa1.0_03508.1_g00003.1, Rsa1.0_00525.1_g00001.1, Rsa1.0_00533.1_g00014.1, Rsa1.0_00583.1_g00015.1, Rsa1.0_00810.1_g00011.1, Rsa1.0_00016.1_g00089.1, Rsa1.0_02609.1_g00003.1, Rsa1.0_00407.1_g00008.1, Rsa1.0_01125.1_g00006.1, Rsa1.0_00496.1_g00014.1, Rsa1.0_01220.1_g00016.1, Rsa1.0_04653.1_g00004.1, Rsa1.0_02019.1_g00008.1, Rsa1.0_00385.1_g00010.1, Rsa1.0_03400.1_g00002.1, Rsa1.0_04411.1_g00006.1, Rsa1.0_06430.1_g00002.1, Rsa1.0_06058.1_g00001.1, Rsa1.0_00169.1_g00003.1, Rsa1.0_01789.1_g00001.1,
Rsa1.0_02494.1_g00001.1, Rsa1.0_03188.1_g00006.1, Rsa1.0_00399.1_g00016.1, Rsa1.0_00533.1_g00013.1, Rsa1.0_00228.1_g00012.1, Rsa1.0_00239.1_g00014.1, Rsa1.0_02216.1_g00003.1, Rsa1.0_01046.1_g00009.1, Rsa1.0_00098.1_g00022.1, Rsa1.0_00017.1_g00092.1, Rsa1.0_02398.1_g00008.1, Rsa1.0_01474.1_g00010.1, Rsa1.0_00016.1_g00022.1, Rsa1.0_03974.1_g00002.1, Rsa1.0_00086.1_g00011.1, Rsa1.0_00524.1_g00015.1, Rsa1.0_03437.1_g00001.1, Rsa1.0_04021.1_g00002.1, Rsa1.0_02977.1_g00002.1, Rsa1.0_05954.1_g00002.1, Rsa1.0_00934.1_g00012.1, Rsa1.0_02601.1_g00004.1, Rsa1.0_00047.1_g00014.1, Rsa1.0_00197.1_g00017.1, Rsa1.0_04886.1_g00002.1,
Rsa1.0_00720.1_g00014.1, Rsa1.0_00827.1_g00003.1, Rsa1.0_01312.1_g00002.1, Rsa1.0_00525.1_g00016.1, Rsa1.0_02876.1_g00006.1, Rsa1.0_00821.1_g00010.1, Rsa1.0_00201.1_g00018.1, Rsa1.0_00056.1_g00003.1, Rsa1.0_01162.1_g00010.1, Rsa1.0_00728.1_g00008.1, Rsa1.0_02969.1_g00003.1, Rsa1.0_00423.1_g00005.1, Rsa1.0_00093.1_g00033.1, Rsa1.0_00525.1_g00015.1, Rsa1.0_04400.1_g00003.1, Rsa1.0_00549.1_g00015.1, Rsa1.0_00037.1_g00023.1, Rsa1.0_01245.1_g00009.1, Rsa1.0_00831.1_g00002.1, Rsa1.0_00032.1_g00019.1, Rsa1.0_05942.1_g00002.1, Rsa1.0_01850.1_g00007.1, Rsa1.0_00435.1_g00010.1, Rsa1.0_01245.1_g00010.1, Rsa1.0_02206.1_g00007.1,
Rsa1.0_00021.1_g00022.1, Rsa1.0_00014.1_g00009.1, Rsa1.0_01947.1_g00004.1, Rsa1.0_00066.1_g00009.1, Rsa1.0_01747.1_g00008.1, Rsa1.0_02398.1_g00007.1, Rsa1.0_01685.1_g00007.1, Rsa1.0_02024.1_g00004.1, Rsa1.0_03615.1_g00006.1, Rsa1.0_02099.1_g00003.1, Rsa1.0_00201.1_g00024.1, Rsa1.0_01091.1_g00010.1, Rsa1.0_00344.1_g00020.1, Rsa1.0_00845.1_g00006.1
